A KEGG organism pathway
Organism: Borrelia turicatae (Prokaryotes > Bacteria > Spirochaetota > Borrelia)
Projected from a reference pathway through KEGG orthologs, so not all of it need apply to this organism.

Reactions
  Acetyl-CoA <=> Acetoacetyl-CoA. 2 Acetyl-CoA <=> CoA + Acetoacetyl-CoA (R00238, EC 2.3.1.9). Catalysed by acetyl-CoA C-acetyltransferase: BT0109.
  Acetyl-CoA + Acetoacetyl-CoA => (S)-3-Hydroxy-3-methylglutaryl-CoA. (S)-3-Hydroxy-3-methylglutaryl-CoA + CoA <=> Acetyl-CoA + H2O + Acetoacetyl-CoA (R01978, EC 2.3.3.10). Catalysed by hydroxymethylglutaryl-CoA synthase: BT0683.

Name of this pathway: Valine, leucine and isoleucine degradation - Borrelia turicatae
KEGG pathway btu00280
Class: Metabolism > Amino acid metabolism
